Purine and Pyrimidine Biosynthesis in Oblitimonas alkaliphila B4199
Subsystem of EMBL GEMs Oblitimonas alkaliphila B4199, a genome-scale metabolic model of Oblitimonas alkaliphila B4199. It holds 21 reactions and 22 genes.
The model file names no subsystems; reactions are grouped by the subsystem or pathway that their identifiers have in BiGG, VMH, KEGG or MetaCyc, so a group may be only a fragment of its pathway.

1. Adenylosuccinate synthase (ADSS), EC 6.3.4.4
   L-Aspartate + GTP + IMP -> N6-(1,2-Dicarboxyethyl)-AMP + GDP + 2 H+ + Phosphate  (cytosol)
   Genes: AKN87_RS06200

2. Adenylsuccinate lyase (ADSL1r), EC 4.3.2.2
   N6-(1,2-Dicarboxyethyl)-AMP <-> AMP + Fumarate  (cytosol)
   Genes: purB

3. Adenylosuccinate lyase (ADSL2r), EC 4.3.2.2
   (S)-2-[5-Amino-1-(5-phospho-D-ribosyl)imidazole-4-carboxamido]succinate <-> 5-Amino-1-(5-Phospho-D-ribosyl)imidazole-4-carboxamide + Fumarate  (cytosol)
   Genes: purB

4. Phosphoribosylaminoimidazolecarboxamide formyltransferase (AICART), EC 2.1.2.3
   10-Formyltetrahydrofolate + 5-Amino-1-(5-Phospho-D-ribosyl)imidazole-4-carboxamide <-> 5-Formamido-1-(5-phospho-D-ribosyl)imidazole-4-carboxamide + 5,6,7,8-Tetrahydrofolate  (cytosol)
   Genes: purH

5. IMP cyclohydrolase (IMPC), EC 3.5.4.10
   H2O + IMP <-> 5-Formamido-1-(5-phospho-D-ribosyl)imidazole-4-carboxamide  (cytosol)
   Genes: purH

6. Phosphoribosylglycinamide formyltransferase (GARFT), EC 2.1.2.2
   10-Formyltetrahydrofolate + N1-(5-Phospho-D-ribosyl)glycinamide <-> N2-Formyl-N1-(5-phospho-D-ribosyl)glycinamide + H+ + 5,6,7,8-Tetrahydrofolate  (cytosol)
   Genes: purN

7. Phosphoribosylformylglycinamidine synthase (PRFGS), EC 6.3.5.3
   ATP + N2-Formyl-N1-(5-phospho-D-ribosyl)glycinamide + L-Glutamine + H2O -> ADP + 2-(Formamido)-N1-(5-phospho-D-ribosyl)acetamidine + L-Glutamate + H+ + Phosphate  (cytosol)
   Genes: purL

8. Phosphoribosylaminoimidazole synthase (PRAIS), EC 6.3.3.1
   ATP + 2-(Formamido)-N1-(5-phospho-D-ribosyl)acetamidine -> ADP + 5-amino-1-(5-phospho-D-ribosyl)imidazole + 2 H+ + Phosphate  (cytosol)
   Genes: purM

9. Aspartate carbamoyltransferase (ASPCT), EC 2.1.3.2
   L-Aspartate + Carbamoyl phosphate -> N-Carbamoyl-L-aspartate + H+ + Phosphate  (cytosol)
   Genes: AKN87_RS09430

10. Dihydroorotase (DHORTS), EC 3.5.2.3
   (S)-Dihydroorotate + H2O <-> N-Carbamoyl-L-aspartate + H+  (cytosol)
   Genes: pyrC or AKN87_RS09295 or AKN87_RS09435

11. CTP synthase (glutamine) (CTPS2), EC 6.3.4.2
   ATP + L-Glutamine + H2O + UTP -> ADP + CTP + L-Glutamate + 2 H+ + Phosphate  (cytosol)
   Genes: AKN87_RS01335

12. Dihydoorotic acid dehydrogenase  irreversible (DHORDi), EC 1.3.99.11
   (S)-Dihydroorotate + O2 -> Hydrogen peroxide + Orotate  (cytosol)
   Genes: AKN87_RS01370

13. Orotate phosphoribosyltransferase (ORPT), EC 2.4.2.10
   Orotidine 5'-phosphate + Diphosphate <-> Orotate + 5-Phospho-alpha-D-ribose 1-diphosphate  (cytosol)
   Genes: pyrE

14. Glutamine phosphoribosyldiphosphate amidotransferase (GLUPRT), EC 2.4.2.14
   L-Glutamine + H2O + 5-Phospho-alpha-D-ribose 1-diphosphate -> L-Glutamate + Diphosphate + 5-Phospho-beta-D-ribosylamine  (cytosol)
   Genes: purF

15. Phosphoribosylglycinamide synthase (PRAGSr), EC 6.3.4.13
   ATP + Glycine + 5-Phospho-beta-D-ribosylamine <-> ADP + N1-(5-Phospho-D-ribosyl)glycinamide + H+ + Phosphate  (cytosol)
   Genes: purD

16. GAR transformylase-T (GART), EC 2.1.2.-
   ATP + Formate + N1-(5-Phospho-D-ribosyl)glycinamide -> ADP + N2-Formyl-N1-(5-phospho-D-ribosyl)glycinamide + H+ + Phosphate  (cytosol)
   Genes: purT

17. IMP dehydrogenase (IMPD), EC 1.1.1.205
   H2O + IMP + Nicotinamide adenine dinucleotide -> H+ + Nicotinamide adenine dinucleotide - reduced + Xanthosine 5'-phosphate  (cytosol)
   Genes: guaB or AKN87_RS10220

18. GMP synthase (GMPS), EC 6.3.5.2
   ATP + Ammonium + Xanthosine 5'-phosphate -> AMP + GMP + 2 H+ + Diphosphate  (cytosol)
   Genes: AKN87_RS05295

19. GMP synthase (GMPS2), EC 6.3.5.2
   ATP + L-Glutamine + H2O + Xanthosine 5'-phosphate -> AMP + L-Glutamate + GMP + 2 H+ + Diphosphate  (cytosol)
   Genes: AKN87_RS05295 or guaA

20. Orotidine-5'-phosphate decarboxylase (OMPDC), EC 4.1.1.23
   H+ + Orotidine 5'-phosphate -> CO2 + UMP  (cytosol)
   Genes: pyrF

21. Phosphoribosylaminoimidazolesuccinocarboxamide synthase (PRASCSi), EC 6.3.2.6
   5-amino-1-(5-phospho-D-ribosyl)imidazole-4-carboxylate + L-Aspartate + ATP -> (S)-2-[5-Amino-1-(5-phospho-D-ribosyl)imidazole-4-carboxamido]succinate + ADP + H+ + Phosphate  (cytosol)
   Genes: AKN87_RS04435

Genes: purB, AKN87_RS06200, purH, AKN87_RS09430, AKN87_RS01335, AKN87_RS01370, pyrC, AKN87_RS09295, AKN87_RS09435, purN, purT, purF, AKN87_RS05295, guaA, guaB, AKN87_RS10220, pyrF, pyrE, purD, purM, AKN87_RS04435, purL